Ubiquinone biosynthesis in Labilithrix luteola

Class: Cofactor biosynthesis. Proteins placed by automatic annotation (unreviewed entries).

Member: demethylmenaquinone methyltransferase (EC 2.1.1.163). Genes: menG (AKJ09_06552, A0A0K1Q291)
  a 2-demethylmenaquinol + S-adenosyl-L-methionine = a menaquinol + S-adenosyl-L-homocysteine + H(+) [RHEA:42640]
